Organism: Paracoccus litorisediminis. Proteins placed by automatic annotation (unreviewed entries).

Member: 3-hydroxyisobutyrate dehydrogenase (EC 1.1.1.31). Genes: mmsB (GL300_01825, A0A844HJN8)
  3-hydroxy-2-methylpropanoate + NAD(+) = 2-methyl-3-oxopropanoate + NADH + H(+) [RHEA:17681]

Pathway: L-valine degradation (amino-acid degradation) in Paracoccus litorisediminis.
